Fatty acid beta-oxidation in Streptomyces olivochromogenes

Class: Lipid metabolism. Proteins placed by automatic annotation (unreviewed entries).

Member: 3-hydroxyacyl-CoA dehydrogenase (EC 1.1.1.35). Genes: SO3561_00508 (A0A250V4C7), SO3561_05313 (A0A250VHW3)
  a (3S)-3-hydroxyacyl-CoA + NAD(+) = a 3-oxoacyl-CoA + NADH + H(+) [RHEA:22432]
